Adenosylcobalamin biosynthesis in Duganella aquatilis

Class: Cofactor biosynthesis. Proteins placed by automatic annotation (unreviewed entries).

Sub-pathway: cob(II)yrinate a,c-diamide from precorrin-2 (aerobic route)
Step 1 of 10: precorrin-2 C(20)-methyltransferase (EC 2.1.1.130). Genes: cobI (GJ698_10290, A0A844CVS9)
  precorrin-2 + S-adenosyl-L-methionine = precorrin-3A + S-adenosyl-L-homocysteine + H(+) [RHEA:16841]

Sub-pathway: cob(II)yrinate a,c-diamide from sirohydrochlorin (anaerobic route)
Step 6 of 10: cobalt-precorrin-5B (C(1))-methyltransferase (EC 2.1.1.195). Genes: cbiD (GJ698_10280, A0A844D0J3)
  Co-precorrin-5B + S-adenosyl-L-methionine = Co-precorrin-6A + S-adenosyl-L-homocysteine [RHEA:26285]
Step 10 of 10: cobyrinate a,c-diamide synthase (glutamine-hydrolyzing) (EC 6.3.5.11). Genes: cbiA (GJ698_29330, A0A844DG79)
  cob(II)yrinate + 2 L-glutamine + 2 ATP + 2 H2O = cob(II)yrinate a,c diamide + 2 L-glutamate + 2 ADP + 2 phosphate + 2 H(+) [RHEA:26289]

Sub-pathway: adenosylcobalamin from cob(II)yrinate a,c-diamide
Step 2 of 7: corrinoid adenosyltransferase (EC 2.5.1.17). Genes: cobO (GJ698_29335, A0A844D521)
  2 cob(II)alamin + reduced [electron-transfer flavoprotein] + 2 ATP = 2 adenosylcob(III)alamin + 2 triphosphate + oxidized [electron-transfer flavoprotein] + 3 H(+) [RHEA:28671]
  2 cob(II)yrinate a,c diamide + reduced [electron-transfer flavoprotein] + 2 ATP = 2 adenosylcob(III)yrinate a,c-diamide + 2 triphosphate + oxidized [electron-transfer flavoprotein] + 3 H(+) [RHEA:11528]
Step 5 of 7: adenosylcobinamide-phosphate guanylyltransferase (EC 2.7.7.62); adenosylcobinamide kinase (EC 2.7.1.156). Genes: cobU (GJ698_29325, A0A844DCI8)
  adenosylcob(III)inamide phosphate + GTP + H(+) = adenosylcob(III)inamide-GDP + diphosphate [RHEA:22712]
  adenosylcob(III)inamide + GTP = adenosylcob(III)inamide phosphate + GDP + H(+) [RHEA:15765]
  adenosylcob(III)inamide + ATP = adenosylcob(III)inamide phosphate + ADP + H(+) [RHEA:15769]
Step 7 of 7: adenosylcobinamide-GDP ribazoletransferase (EC 2.7.8.26). Genes: cobS (GJ698_29360, A0A844DFA3)
  alpha-ribazole 5'-phosphate + adenosylcob(III)inamide-GDP = adenosylcob(III)alamin 5'-phosphate + GMP + H(+) [RHEA:23560]
  alpha-ribazole + adenosylcob(III)inamide-GDP = adenosylcob(III)alamin + GMP + H(+) [RHEA:16049]

Not placed at a step:
Member: threonine-phosphate decarboxylase (EC 4.1.1.81). Genes: GJ698_29315 (A0A844D5L2)
  O-phospho-L-threonine + H(+) = (R)-1-aminopropan-2-yl phosphate + CO2 [RHEA:11492]
Other members. Genes: cobM (GJ698_10265, A0A844CX53), cobD (GJ698_15760, A0A844D090), cbiN (GJ698_10250, A0A844D3V7), cbiE (GJ698_10285, A0A844D753), cobJ (GJ698_10305, A0A844D8H5), GJ698_10275 (A0A844DA23), cobQ (GJ698_29305, A0A844DAT8), cbiM (GJ698_10245, A0A844DB89), cobD (GJ698_29320, A0A844DHU4)
